# Vesicle trafficking > Golgi-ER retrograde trafficking > Coat protein I (COPI) coatomer machinery > coat protein complex > subunit epsilon

Organism: Tarenaya hassleriana
Source: MapMan bin assignment (PLAZA 5.0)

Genes assigned to this bin (2):
- THA.LOC104798582
- THA.LOC104814339

Identifier: 22.2.1.1.3
Parent bin: Vesicle trafficking > Golgi-ER retrograde trafficking > Coat protein I (COPI) coatomer machinery > coat protein complex
